PPP2CB: predicted functional interactions
Reactome functional interaction network. Organism: Homo sapiens.

PPP2CB has a predicted functional interaction (classifier score) with ARL2 (0.93), CTTNBP2NL (0.88), ENSA (0.89), ESPL1 (0.89), FECH (0.89), HSF1 (0.89), IGBP1 (0.95), PDCD10 (0.88), PPP1CA (0.93), PPP2R1B (0.94), PPP2R2B (0.89), PPP2R2C (0.91), PPP2R2D (0.98), PPP2R5C (0.96), PPP4C (0.92), PPP6C (0.93), PSMA4 (0.89), PSMA7 (0.89), STRN (0.92), STRN3 (0.92), TIPRL (0.91), VCP (0.91).